A KEGG organism pathway
Organism: Blautia parvula (Prokaryotes > Bacteria > Clostridia > Blautia)
The steps and any description are KEGG's general ones. This genome's genes are matched to them by orthology.

Genes:
  secY (LC508_14075): preprotein translocase subunit SecY [K03076]
  secE (LC508_17015): preprotein translocase subunit SecE [K03073]
  secG (LC508_01095): preprotein translocase subunit SecG [K03075]
  secF (LC508_01970): protein translocase subunit SecF [K12257]
  secD (LC508_07385): protein translocase subunit SecD [K12257]
  yajC (LC508_01195): preprotein translocase subunit YajC [K03210]
  secA (LC508_23255): preprotein translocase subunit SecA [K03070; EC 7.4.2.8]
  ffh (LC508_02360): signal recognition particle protein [K03106; EC 3.6.5.4]
  ffs (LC508_15480): signal recognition particle sRNA large type [K01983]
  ftsY (LC508_02310): signal recognition particle-docking protein FtsY [K03110]
  lepB (LC508_01885): signal peptidase I [K03100; EC 3.4.21.89]
  lepB (LC508_02650): signal peptidase I [K03100; EC 3.4.21.89]
  lepB (LC508_03675): signal peptidase I [K03100; EC 3.4.21.89]
  LC508_18815: S26 family signal peptidase [K03100; EC 3.4.21.89]
  lepB (LC508_24270): signal peptidase I [K03100; EC 3.4.21.89]
  lspA (LC508_04935): signal peptidase II [K03101; EC 3.4.23.36]
  LC508_01080: signal peptidase I [K13280; EC 3.4.21.89]
  LC508_17980: signal peptidase I [K13280; EC 3.4.21.89]
  LC508_22115: signal peptidase I [K13280; EC 3.4.21.89]
  LC508_22495: signal peptidase I [K13280; EC 3.4.21.89]

Name of this pathway: Protein export - Blautia parvula
KEGG pathway blar03060
Class: Genetic Information Processing > Folding, sorting and degradation
